Organism: Flavisolibacter ginsengisoli DSM 18119. Proteins placed by automatic annotation (unreviewed entries).

Member: thymidylate synthase (EC 2.1.1.45). Genes: thyA (SAMN02745131_00379, A0A1M4T8C8)
  dUMP + (6R)-5,10-methylene-5,6,7,8-tetrahydrofolate = 7,8-dihydrofolate + dTMP [RHEA:12104]

Pathway: dTTP biosynthesis (pyrimidine metabolism) in Flavisolibacter ginsengisoli DSM 18119.
